Methylglyoxal Metabolism in Pseudomonas fulva 12 X
Subsystem of EMBL GEMs Pseudomonas fulva 12 X, a genome-scale metabolic model of Pseudomonas fulva 12 X. It holds 4 reactions and 6 genes.
The model file names no subsystems; reactions are grouped by the subsystem or pathway that their identifiers have in BiGG, VMH, KEGG or MetaCyc, so a group may be only a fragment of its pathway.

1. Methylglyoxal synthase (MGSA), EC 4.2.3.3
   Dihydroxyacetone phosphate -> Methylglyoxal + Phosphate  (cytosol)
   Genes: none (spontaneous)

2. Aldose reductase (methylglyoxal) (ALR2), EC 1.1.1.-
   H+ + Methylglyoxal + NADPH -> Acetol + NADP+  (cytosol)
   Genes: WP_013789888.1 or WP_013791851.1 or WP_041706284.1

3. Lactoylglutathione lyase (LGTHL), EC 4.4.1.5
   Reduced glutathione + Methylglyoxal -> (R)-S-Lactoylglutathione  (cytosol)
   Genes: WP_013789278.1

4. Hydroxyacylglutathione hydrolase (GLYOX), EC 3.1.2.6
   H2O + (R)-S-Lactoylglutathione -> Reduced glutathione + H+ + D-Lactate  (cytosol)
   Genes: WP_013791354.1 or WP_013792467.1

Genes: WP_013789888.1, WP_013791851.1, WP_041706284.1, WP_013791354.1, WP_013792467.1, WP_013789278.1